# Toluene degradation - Azospirillum thiophilum
KEGG pathway ati00623
Organism: Azospirillum thiophilum (Prokaryotes > Bacteria > Alphaproteobacteria > Azospirillum)
The steps and any description are KEGG's general ones. This genome's genes are matched to them by orthology.
Class: Metabolism > Xenobiotics biodegradation and metabolism

[Reactions]
- 3-Chloro-2-methyldienelactone => 3-Chloro-2-methylmaleylacetate. 3-Chloro-2-methyldienelactone + H2O <=> 3-Chloro-2-methylmaleylacetate (R09220, EC 3.1.1.45). Catalysed by carboxymethylenebutenolidase: AL072_12875.
- 2-Chloro-5-methyl-cis-dienelactone => 2-Chloro-5-methylmaleylacetate. 2-Chloro-5-methyl-cis-dienelactone + H2O <=> 2-Chloro-5-methylmaleylacetate (R09222, EC 3.1.1.45). Catalysed by carboxymethylenebutenolidase: AL072_12875.
- 2-Chloro-5-methylmaleylacetate => 5-Methylmaleylacetate. 2-Chloro-5-methylmaleylacetate + NADH + H+ <=> 5-Methylmaleylacetate + NAD+ + Hydrochloric acid (R09223, EC 1.3.1.32). Catalysed by maleylacetate reductase: AL072_26845.
- 5-Methylmaleylacetate => 2-Methyl-3-oxoadipate. 5-Methylmaleylacetate + NADH + H+ <=> 2-Methyl-3-oxoadipate + NAD+ (R09224, EC 1.3.1.32). Catalysed by maleylacetate reductase: AL072_26845.
